Gut microbiome atlas model msp_1172, a genome-scale metabolic model of unclassified Christensenellaceae-Catabacteriaceae (metagenomic species pangenome msp_1172): subsystems with one or two reactions
The model file names no subsystems; reactions are grouped by the subsystem or pathway that their identifiers have in BiGG, VMH, KEGG or MetaCyc, so a group may be only a fragment of its pathway.

(aminomethyl)phosphonate degradation
1. Pyrophosphate phosphohydrolase, EC 3.6.1.1
   H2O + PPi => 2 Phosphate + 2 H+  (cytosol)

pyruvate fermentation to acetate and lactate I
1. pyruvate:NAD+ 2-oxidoreductase (CoA-acetylating), EC 1.2.4.1, 1.8.1.4, 2.3.1.12, 1.2.1.51
   NAD + CoA + Pyruvate => NADH + CO2 + Acetyl-CoA  (cytosol)

superoxide radicals degradation
1. Superoxide:superoxide oxidoreductase, EC 1.15.1.1
   2 O2- => O2 + H2O2  (cytosol)

D-Alanine metabolism
1. L-Alanine racemase, EC 5.1.1.1
   L-Alanine <=> D-Alanine  (cytosol)

Lysine degradation
1. L-Lysine carboxy-lyase, EC 4.1.1.18
   L-Lysine + H+ => CO2 + Cadaverine  (cytosol)

Sulfur metabolism
1. 3'-Phospho-5'-adenylyl sulfate 3'(2')-phosphohydrolase, EC 3.1.3.7
   H2O + 3-phosphoadenylylsulfate => Phosphate + H+ + APS  (cytosol)
2. hydrogen-sulfide:NADP+ oxidoreductase, EC 1.8.1.2, 1.8.2.2
   3 NADPH + 4 H+ + Sulfite => 3 H2O + 3 NADP + H2S  (cytosol)

S-methyl-5-thio-alpha-D-ribose 1-phosphate degradation II
1. O-Acetyl-L-homoserine acetate-lyase (adding methanethiol), EC 2.5.1.49, 4.2.99.10
   MTTL + O-Acetyl-L-homoserine => Acetate + L-Methionine + H+  (cytosol)

beta-alanine biosynthesis II
1. Propanoate:CoA ligase (AMP-forming), EC 6.2.1.17, 6.2.1.1
   ATP + CoA + H+ + Propionate => PPi + AMP + Propionyl-CoA  (cytosol)

Carbon fixation in photosynthetic organisms
1. D-Fructose 6-phosphate:D-glyceraldehyde-3-phosphate glycolaldehyde, EC 2.2.1.1
   D-fructose-6-phosphate + Glyceraldehyde3-phosphate <=> D-Xylulose5-phosphate + D-Erythrose4-phosphate  (cytosol)
2. Sedoheptulose 1,7-bisphosphate D-glyceraldehyde-3-phosphate-lyase, EC 4.1.2.13
   Sedoheptulose 1,7-bisphosphate <=> Glycerone-phosphate + D-Erythrose4-phosphate  (cytosol)

Nitrogen metabolism
1. ATP:carbamate phosphotransferase, EC 2.7.2.2
   ADP + Carbamoylphosphate => ATP + H+ + Carbamate  (cytosol)

D-arabinose degradation II
1. D-Arabinose ketol-isomerase, EC 5.3.1.3
   D-Arabinose <=> D-Ribulose  (cytosol)

4-hydroxyphenylacetate degradation
1. 4-hydroxy-2-oxo-heptandioate succinate semialdehyde-lyase, EC 4.1.2.-
   4-Hydroxy-2-ketopimelate <=> Pyruvate + 4-Oxobutanoate  (cytosol)

L-idonate degradation
1. D-Gluconate:NAD+ 5-oxidoreductase, EC 1.1.1.69
   NADH + H+ + 5-Dehydrogluconate => NAD + GLCN  (cytosol)
2. D-Gluconate:NADP+ 5-oxidoreductase, EC 1.1.1.69
   NADPH + H+ + 5-Dehydrogluconate => NADP + GLCN  (cytosol)

sedoheptulose bisphosphate bypass
1. ATP:Sedoheptulose 7-phosphate 1-phosphotransferase, EC 2.7.1.11
   ATP + Sedoheptulose7-phosphate => ADP + Sedoheptulose 1,7-bisphosphate  (cytosol)

Retinol metabolism
1. Retinol:NAD+ oxidoreductase, EC 1.1.1.105, 1.1.1.1
   NADH + H+ + Retinal => NAD + Retinol  (cytosol)
2. retinol: NADP+ oxidoreductase, EC 1.1.1.-, 1.1.1.300
   NADPH + H+ + Retinal => NADP + Retinol  (cytosol)

Histidine metabolism
1. 4-imidazolone-5-propanoate amidohydrolase, EC 3.5.2.7
   H2O + 4-Imidazolone-5-propanoate => N-Formimino-L-glutamate  (cytosol)
2. L-Histidinol-phosphate phosphohydrolase, EC 3.1.3.15
   H2O + L-histidinol-phosphate => Phosphate + H+ + L-Histidinol  (cytosol)

L-lysine biosynthesis I
1. L-Aspartate-4-semialdehyde hydro-lyase (adding pyruvate and, EC 4.2.1.52
   Pyruvate + L-Aspartate4-semialdehyde => 2 H2O + H+ + Dihydrodipicolinate  (cytosol)

Phosphonate and phosphinate metabolism
1. CTP:choline-phosphate cytidylyltransferase, EC 2.7.7.15
   CTP + H+ + 2-Trimethylaminoethylphosphonate <=> PPi + CMP-2-trimethylaminoethylphosphonate  (cytosol)
2. acetyl-CoA:demethylphosphinothricin N-acetyltransferase, EC 2.3.1.-, 2.3.1.183
   Acetyl-CoA + Demethylphosphinothricin <=> CoA + N-Adpt  (cytosol)

Benzoate degradation
1. 2-hydroxymuconic semi-aldehyde, EC 3.7.1.9
   H2O + 2-Hydroxymuconic semialdehyde => Formate + H+ + Oxopent-4-enoate  (cytosol)
2. 4-Carboxymuconolactone carboxy-lyase, EC 4.1.1.44
   H+ + 4-Carboxymuconolactone <=> CO2 + 3-oxoadipate-enol-lactone  (cytosol)

Aminobenzoate degradation
1. 4-Nitrophenyl phosphate phosphohydrolase, EC 3.1.3.1, 3.1.3.2, 3.1.3.41
   H2O + 4-Nitrophenyl phosphate => Phosphate + H+ + PNP  (cytosol)

methylglyoxal degradation VI
1. (R)-Propane-1,2-diol:NAD+ oxidoreductase, EC 1.1.1.77
   NADH + H+ + D-Lactaldehyde => NAD + (R)-1,2-Propanediol  (cytosol)

Biotin metabolism
1. 6-Carboxyhexanoyl-CoA:L-alanine C-carboxyhexanoyltransferase, EC 2.3.1.47
   L-Alanine + H+ + Pimeloyl-CoA => CoA + CO2 + 8-Amino-7-oxononanoate  (cytosol)

superpathway of seleno-compound metabolism
1. O3-Acetyl-L-serine acetate-lyase (adding hydrogen sulfide), EC 2.5.1.47
   O-Acetyl-L-serine + Selenide <=> Acetate + H+ + Selenocysteine  (cytosol)

arachidonate metabolites biosynthesis
1. (5-Glutamyl)-peptide:amino-acid 5-glutamyltransferase, EC 2.3.2.2
   H2O + Leukotriene C4 <=> L-Glutamate + LTD4  (cytosol)

lactose degradation II
1. 3-Ketolactose galactohydrolase, EC 3.2.1.23
   H2O + 3-Ketolactose => beta-D-Glucose + 3-Keto-beta-D-galactose  (cytosol)

Selenocompound metabolism
1. Selenocystathionine L-homocysteine-lyase (deaminating), EC 4.4.1.8
   H2O + Selenocystathionine => NH3 + Pyruvate + Selenohomocysteine  (cytosol)
2. Hydrogen selenide:NADP+ oxidoreductase, EC 1.8.1.-
   3 NADPH + 3 H+ + Selenite => 3 H2O + 3 NADP + Selenide  (cytosol)

Phenylpropanoid biosynthesis
1. beta-D-Glucosyl-2-coumarinate glucohydrolase, EC 3.2.1.21
   H2O + beta-D-Glucosyl-2-coumarinate => D-Glucose + 2-Coumarinate  (cytosol)

Chlorocyclohexane and chlorobenzene degradation
1. Chloroacetic acid halidohydrolase, EC 3.8.1.2, 3.8.1.3
   H2O + Chloroacetic acid <=> H+ + Cl- + Glycolate  (cytosol)

Styrene degradation
1. 2-Hydroxy-6-oxoocta-2,4,7-trienoate formylhydrolase, EC 3.7.1.9
   H2O + 2-Hydroxy-6-oxoocta-2,4,7-trienoate => H+ + Acrylate + Oxopent-4-enoate  (cytosol)

poly(ribitol phosphate) wall teichoic acid biosynthesis I (B. subtilis)
1. UDP-N-acetyl-D-mannosamine:N-acetyl-beta-D-, EC 2.4.1.187
   UDP-N-acetyl-D-mannosamine + Undecaprenyl diphospho N-acetyl-glucosamine <=> UDP + N-Acetyl-beta-D-mannosaminyl-1,4-N-acetyl-D- glucosaminyldiphosphoundecaprenol  (cytosol)

Xylene degradation
1. 2-Hydroxy-5-methyl-cis,cis-muconic-semialdehyde formylhydrolase, EC 3.7.1.9
   H2O + 2-Hydroxy-5-methyl-cis,cis-muconic semialdehyde => Formate + H+ + 2-Hydroxy-cis-hex-2,4-dienoate  (cytosol)

Biosynthesis of ansamycins
1. sedoheptulose-7-phosphate:D-glyceraldehyde-3-phosphate, EC 2.2.1.1
   ribose-5-phosphate + Aminofructose 6-phosphate => Sedoheptulose7-phosphate + Iminoerythrose 4-phosphate  (cytosol)

Naphthalene degradation
1. alcohol:NAD+ oxidoreductase, EC 1.1.1.1
   NADH + H+ + 1-Naphthaldehyde => NAD + 1-Naphthalenemethanol  (cytosol)
2. alcohol:NAD+ oxidoreductase, EC 1.1.1.1
   NADH + H+ + 2-Naphthaldehyde => NAD + (2-Naphthyl)methanol  (cytosol)

Metabolism of xenobiotics by cytochrome P450
1. Trichloroethanol:NAD+ oxidoreductase, EC 1.1.1.1
   NADH + H+ + Chloral hydrate => H2O + NAD + Trichloroethanol  (cytosol)

long-chain fatty acid activation
1. fatty-acid--CoA ligase (tetradecanoate), EC 6.2.1.3
   ATP + CoA + H+ + Myristic acid => PPi + AMP + Myristoyl-CoA  (cytosol)

Fatty Acid Degradation
1. primary_alcohol:NAD+ oxidoreductase, EC 1.1.1.1, 1.1.1.71
   NADH + H+ + RCHO => NAD + 1-Alcohol  (cytosol)
2. Rubredoxin:NAD+ oxidoreductase, EC 1.18.1.1, 1.18.1.4
   NAD + Reduced rubredoxin <=> NADH + H+ + Oxidized rubredoxin  (cytosol)

N-Glycan biosynthesis
1. GDPmannose:dolichyl-phosphate O-beta-D-mannosyltransferase, EC 2.4.1.83
   GDP-mannose + Dolichyl phosphate <=> GDP + Dolichyl phosphate D-mannose  (cytosol)

Fatty acid elongation
1. (3R)-3-Hydroxyacyl-CoA:NADP+ oxidoreductase, EC 1.1.1.36
   NADPH + H+ + 3-Oxoacyl-CoA => NADP + (R)-3-Hydroxyacyl-CoA  (cytosol)

Penicillin and cephalosporin biosynthesis
1. Penicillin hydrolase, EC 3.5.2.6
   H2O + Penam => H+ + Penicilloic acid  (cytosol)

Ether lipid metabolism
1. Lysoplasmalogen ethanolamine phosphohydrolase, EC 3.1.4.-
   H2O + H+ + 1-Alkenylglycerophosphoethanolamine => Phosphoethanolamine + 1-(1-Alkenyl)-sn-glycerol  (cytosol)

UREA CYCLE
1. rxn07456, EC 6.3.5.5
   2 ATP + NH3 + H2CO3 => 2 ADP + Phosphate + H+ + Carbamoylphosphate  (cytosol)

vancomycin resistance I
1. D-Ala-D-Ala dipeptidase, EC 3.4.13.22, 3.4.17.14
   H2O + Ala-Ala <=> 2 D-Alanine  (cytosol)

Biosynthesis of unsaturated fatty acids
1. rxn07573, EC 1.1.1.-
   NADPH + H+ + 3-Oxostearoyl-CoA => NADP + 3-Hydroxystearoyl-CoA  (cytosol)

superpathway of cytosolic glycolysis (plants), pyruvate dehydrogenase and TCA cycle
1. 2-Oxogluterate dehydrogenase, EC 1.2.4.2, 1.8.1.4, 2.3.1.61
   NAD + CoA + 2-Oxoglutarate => NADH + CO2 + Succinyl-CoA  (cytosol)

superpathway of fatty acid biosynthesis II (plant)
1. enoyl-[acyl-carrier-protein] reductase (NADH) (n-C16:0), EC 1.3.1.9
   NADH + H+ + (2E)-Hexadecenoyl-[acp] => NAD + Palmitoyl-ACP  (cytosol)

superpathway of methylglyoxal degradation
1. D-lactate dehydrogenase, EC 1.1.2.4
   D-Lactate + Ubiquinone-8 => Pyruvate + Ubiquinol-8  (cytosol)

superpathway of phospholipid biosynthesis I (bacteria)
1. stearoyl-glycerol-3-phosphate O-acyltransferase, EC 2.3.1.15
   Glycerol-3-phosphate + strcoa => CoA + 1-octadecanoyl-sn-glycerol 3-phosphate  (cytosol)

Arachidonic acid metabolism
1. (5-Glutamyl)-peptide:amino-acid 5-glutamyltransferase, EC 2.3.2.2
   Leukotriene C4 + Amino acid <=> LTD4 + 5-L-Glutamyl amino acid  (cytosol)

Chloroalkane and chloroalkene degradation
1. trans-3-Chloro-2-propene-1-ol:NAD+ oxidoreductase, EC 1.1.1.1
   NAD + trans-3-Chloro-2-propene-1-ol <=> NADH + H+ + 3-Chloroallyl aldehyde  (cytosol)
2. cis-3-Chloro-2-propene-1-ol:NAD+ oxidoreductase, EC 1.1.1.1
   NAD + cis-3-Chloro-2-propene-1-ol <=> NADH + H+ + cis-3-Chloroallyl aldehyde  (cytosol)

ketogluconate metabolism
1. 2-dehydro-L-idonate:NADP+ 5-oxidoreductase, EC 1.1.1.274
   NADP + L-Sorbosonate <=> NADPH + H+ + 2,5-diketo-D-gluconate  (cytosol)

ATP biosynthesis
1. ATP synthase (four protons for one ATP) (periplasm), EC 3.6.3.14, 7.1.2.2
   ADP [cytosol] + Phosphate [cytosol] + 4 H+ [extracellularC] => H2O [cytosol] + ATP [cytosol] + 3 H+ [cytosol]

L-leucine degradation I
1. 4-Methyl-2-oxopentanoate:NAD+ oxidoreductase, EC 1.2.1.25
   ADP + Phosphate + Isovaleryl-CoA => ATP + CoA + Isovaleric acid  (cytosol)